UDP-N-acetyl-alpha-D-glucosamine biosynthesis in Cannabis sativa

Class: Nucleotide-sugar biosynthesis. Proteins placed by automatic annotation (unreviewed entries).

Sub-pathway: N-acetyl-alpha-D-glucosamine 1-phosphate from alpha-D-glucosamine 6-phosphate (route I)
Step 1 of 2: glucosamine-phosphate N-acetyltransferase (EC 2.3.1.4). Genes: G4B88_007160 (A0A7J6EU91), evm.TU.03.1640 (A0A803P636)
  D-glucosamine 6-phosphate + acetyl-CoA = N-acetyl-D-glucosamine 6-phosphate + CoA + H(+) [RHEA:10292]
Step 2 of 2: phosphoacetylglucosamine mutase (EC 5.4.2.3). Genes: G4B88_026892 (A0A7J6E0B7), G4B88_018346 (A0A7J6EWG9), LOC115709613 (A0AB40E9E3)
  N-acetyl-alpha-D-glucosamine 1-phosphate = N-acetyl-D-glucosamine 6-phosphate [RHEA:23804]

Not placed at a step:
Other members. Genes: evm.TU.02.44 (A0A803P124)
